Organism: Fuscovulum blasticum DSM 2131. Proteins placed by automatic annotation (unreviewed entries).

Sub-pathway: L-ornithine and urea from L-arginine
Step 1 of 1: arginase (EC 3.5.3.1). Genes: rocF (C5F44_00955, A0A2T4JEY6)
  L-arginine + H2O = urea + L-ornithine [RHEA:20569]

Pathway: urea cycle (nitrogen metabolism) in Fuscovulum blasticum DSM 2131.
